A KEGG organism pathway
Organism: Leuconostoc pseudomesenteroides (Prokaryotes > Bacteria > Bacilli > Leuconostoc)
Genes are placed on KEGG's reference pathway by orthology. The organism may not use every step.

[Genes]
- secY (FGL85_01370): preprotein translocase subunit SecY [K03076]
- secE (FGL85_00825): preprotein translocase subunit SecE [K03073]
- secG (FGL85_10830): preprotein translocase subunit SecG [K03075]
- yajC (FGL85_00105): preprotein translocase subunit YajC [K03210]
- FGL85_02170: membrane protein insertase YidC [K03217]
- yidC (FGL85_10840): membrane protein insertase YidC [K03217]
- secA (FGL85_01540): preprotein translocase subunit SecA [K03070; EC 7.4.2.8]
- FGL85_10310: signal recognition particle protein [K03106; EC 3.6.5.4]
- ffs (FGL85_00780): signal recognition particle sRNA small type [K01983]
- ftsY (FGL85_10320): signal recognition particle-docking protein FtsY [K03110]
- lepB (FGL85_02165): signal peptidase I [K03100; EC 3.4.21.89]
- lepB (FGL85_06355): signal peptidase I [K03100; EC 3.4.21.89]

The pathway described above: Protein export - Leuconostoc pseudomesenteroides
KEGG pathway lpse03060
Class: Genetic Information Processing > Folding, sorting and degradation
